Manes.06G080600 targets
Manihot esculenta, PlantRegMap

Method: promoter motif matches that lie in conserved elements or pass the FunTFBS conservation filter

Targets with a functional binding site (FunTFBS) (42):
Manes.01G073200, Manes.01G099500, Manes.01G144600, Manes.01G271100, Manes.02G033900, Manes.02G081100, Manes.02G087600, Manes.02G154100, Manes.03G067300, Manes.03G083700, Manes.03G086400, Manes.03G169700, Manes.05G093500, Manes.05G100700, Manes.06G044000, Manes.06G167700, Manes.06G173300, Manes.07G022000, Manes.07G048400, Manes.07G076300, Manes.08G093300, Manes.08G103500, Manes.09G057300, Manes.09G146800, Manes.10G053000,
Manes.10G108100, Manes.11G032800, Manes.11G076900, Manes.11G140600, Manes.12G038800, Manes.13G000200, Manes.13G127500, Manes.14G158300, Manes.15G067200, Manes.15G133100, Manes.16G120100, Manes.16G131800, Manes.17G023000, Manes.17G119400, Manes.18G009700, Manes.18G086200, Manes.18G118200

Targets with a motif in a conserved element (74):
Manes.02G204200, Manes.17G061800, Manes.08G113600, Manes.06G154700, Manes.01G033000, Manes.11G109800, Manes.06G143700, Manes.10G138600, Manes.13G055800, Manes.16G093200, Manes.01G067300, Manes.01G035100, Manes.05G011500, Manes.05G087200, Manes.06G070700, Manes.14G065600, Manes.15G081600, Manes.05G110300, Manes.01G172800, Manes.09G177400, Manes.07G132500, Manes.18G021600, Manes.02G166000, Manes.S090000, Manes.07G078500,
Manes.08G149600, Manes.15G147300, Manes.12G130900, Manes.14G108200, Manes.04G041000, Manes.S026600, Manes.09G121700, Manes.01G244400, Manes.11G053600, Manes.05G034300, Manes.01G044000, Manes.04G150500, Manes.07G096300, Manes.04G127500, Manes.14G047400, Manes.16G098200, Manes.03G073400, Manes.10G124800, Manes.08G015500, Manes.09G043500, Manes.01G257900, Manes.04G153300, Manes.02G220000, Manes.02G083100, Manes.04G106500,
Manes.03G167500, Manes.01G244300, Manes.03G099300, Manes.08G166000, Manes.08G162500, Manes.01G199300, Manes.05G154200, Manes.10G029100, Manes.03G111500, Manes.05G203900, Manes.14G087600, Manes.09G031700, Manes.06G033600, Manes.01G139400, Manes.06G051700, Manes.13G088300, Manes.09G019000, Manes.17G026000, Manes.15G085000, Manes.13G091900, Manes.03G207700, Manes.15G070600, Manes.16G056600, Manes.03G105000
